One subsystem of Path2Models BMID000000142164, a genome-scale metabolic model of Sphingomonas sp. MM-1: 7 reactions and 6 genes.
The model assigns no subsystems; reactions are grouped by the KEGG pathway of their KEGG reaction, so a group may be only a fragment of its pathway. Arrows are two-way because the pipeline did not curate directions.

reaction | equation | compartment | EC | gene rule | PMID
3-hydroxy-5-methylhex-4-enoyl-CoA hydro-lyase | H2O + (2E)-5-methylhexa-2,4-dienoyl-CoA ⇌ 3-hydroxy-5-methylhex-4-enoyl-CoA | intracellular | 4.2.1.-, 4.2.1.17 | G432_04805 or G432_09925 or G432_12775 or G432_12780 | -
3-hydroxy-3-(4-methylpent-3-en-1-yl)glutaryl-CoA acetate-lyase (7-methyl-3-oxooct-6-enoyl-CoA-forming) | 4 H(+) + acetate + 7-methyl-3-oxooct-6-enoyl-CoA OK ⇌ 4 H(+) + 3-hydroxy-3-(4-methylpent-3-en-1-yl)glutaryl-CoA(5-) | intracellular | 4.1.3.26, 4.1.3.4 | G432_00395 | -
R08087 | H2O + (R)-(+)-citronellal + NAD(+) ⇌ H(+) + H(+) + NADH(2-) + citronellate | intracellular | 1.2.1.- | G432_00760 | -
R08096 | H2O + (S)-(-)-citronellal + NAD(+) ⇌ H(+) + H(+) + NADH(2-) + citronellate | intracellular | 1.2.1.- | G432_00760 | -
alcohol dehydrogenase [NAD(P)+] | (R)-(+)-citronellol + NAD(+) ⇌ H(+) + NADH(2-) + (R)-(+)-citronellal | intracellular | 1.1.1.- | G432_00760 | -
R08084 | H(+) + (R)-(+)-citronellal + NADPH ⇌ NADP(+) + (R)-(+)-citronellol | intracellular | 1.1.1.183 | G432_00760 | -
alcohol dehydrogenase [NAD(P)+] | H(+) + NADH(2-) + (S)-(-)-citronellal ⇌ NAD(+) + (S)-(-)-citronellol | intracellular | 1.1.1.- | G432_00760 | -

Subsystem: Geraniol degradation